fatty acid beta-oxidation VI (peroxisome) in Pleurocladia lacustris
Subsystem of phaeogem Pleurocladia lacustris, a genome-scale metabolic model of Pleurocladia lacustris. It holds 5 reactions and 23 genes.

1. 2,3,4-saturated fatty acyl-CoA synthetase
   a 2,3,4-saturated fatty acid + CoA + ATP -> a 2,3,4-saturated fatty acyl CoA + diphosphate + AMP  (cytosol)
   Genes: (P_lacustris_contig665_13248_1) or (P_lacustris_contig1037_384_1) or (P_lacustris_contig146_3150_1) or (P_lacustris_contig1156_1197_1)

2. acyl-CoA oxidase
   a 2,3,4-saturated fatty acyl CoA + dioxygen -> a (2E)-2-enoyl-CoA + hydrogen peroxide  (cytosol)
   Genes: (P_lacustris_contig79_14474_1) or (P_lacustris_contig1923_5381_1) or (P_lacustris_contig79_14482_1)

3. enoyl-CoA hydratase
   a (2E)-2-enoyl-CoA + H2O -> a 2,3,4-saturated (3S)-3-hydroxyacyl-CoA  (cytosol)
   Genes: (P_lacustris_contig768_14272_1) or (P_lacustris_contig25_7520_1) or (P_lacustris_contig461_10835_1) or (P_lacustris_contig1882_5181_1) or (P_lacustris_contig1742_4612_1) or (P_lacustris_contig609_12628_1) or (P_lacustris_contig1233_1722_1) or (P_lacustris_contig196_5531_1)

4. (S)-3-hydroxyacyl-CoA:NAD+ oxidoreductase
   a 2,3,4-saturated (3S)-3-hydroxyacyl-CoA + NAD+ -> a 2,3,4-saturated 3-oxoacyl-CoA + NADH + H+  (cytosol)
   Genes: (P_lacustris_contig115_1154_1) or (P_lacustris_contig1882_5181_1) or (P_lacustris_contig461_10835_1) or (P_lacustris_contig499_11291_1) or (P_lacustris_contig1233_1722_1) or (P_lacustris_contig839_14925_1) or (P_lacustris_contig1100_850_1) or (P_lacustris_contig609_12628_1) or (P_lacustris_contig196_5531_1) or (P_lacustris_contig618_12705_1) or (P_lacustris_contig663_13237_1)

5. 2-methylacetoacetyl-CoA thiolase [misleading]
   a 2,3,4-saturated 3-oxoacyl-CoA + CoA -> a 2,3,4-saturated fatty acyl CoA + acetyl-CoA  (cytosol)
   Genes: (P_lacustris_contig1882_5181_1) or (P_lacustris_contig461_10835_1) or (P_lacustris_contig118_1358_1) or (P_lacustris_contig839_14925_1) or (P_lacustris_contig79_14474_1) or (P_lacustris_contig896_15425_1)